A KEGG organism pathway
Organism: Staphylothermus hellenicus (Prokaryotes > Archaea > Thermoproteota > Staphylothermus)
Derived from the reference map by orthology, which does not show that the pathway is active here.

[Reactions]
3-Ketoglutaryl-[acp] methyl ester => 3-Hydroxyglutaryl-[acp] methyl ester. 3-Ketoglutaryl-[acp] methyl ester + NADPH + H+ <=> 3-Hydroxyglutaryl-[acp] methyl ester + NADP+ (R10116, EC 1.1.1.100). Catalysed by 3-oxoacyl-[acyl-carrier protein] reductase: Shell_0184.
3-Ketopimeloyl-[acp] methyl ester => 3-Hydroxypimeloyl-[acp] methyl ester. 3-Ketopimeloyl-[acp] methyl ester + NADPH + H+ <=> 3-Hydroxypimeloyl-[acp] methyl ester + NADP+ (R10120, EC 1.1.1.100). Catalysed by 3-oxoacyl-[acyl-carrier protein] reductase: Shell_0184.
Biotin => Biotinyl-5'-AMP. ATP + Biotin <=> Diphosphate + Biotinyl-5'-AMP (R01074, EC 6.3.4.15). Catalysed by BirA family transcriptional regulator, biotin operon repressor / biotin---[acetyl-CoA-carboxylase] ligase: Shell_0953.
Biotinyl-5'-AMP => Holo-[carboxylase]. Biotinyl-5'-AMP + Apo-[carboxylase] <=> AMP + Holo-[carboxylase] (R05145, EC 6.3.4.15). Catalysed by BirA family transcriptional regulator, biotin operon repressor / biotin---[acetyl-CoA-carboxylase] ligase: Shell_0953.

Name of this pathway: Biotin metabolism - Staphylothermus hellenicus
KEGG pathway shc00780
Class: Metabolism > Metabolism of cofactors and vitamins
